EMBL GEMs Nocardioides insulae DSM 17944: Amino Acid Metabolism
Organism: Nocardioides insulae DSM 17944
4 reactions and 6 genes.
The model file names no subsystems; reactions are grouped by the subsystem or pathway that their identifiers have in BiGG, VMH, KEGG or MetaCyc, so a group may be only a fragment of its pathway.

reaction | equation | compartment | EC | gene rule | PMID
ALAD_L: L-alanine dehydrogenase | L-Alanine + H2O + NAD+ → H+ + NADH + Ammonium + Pyruvate | cytosol | 1.4.1.1 | WP_028660419.1 | -
PLPS: Pyridoxal-5-phosphate synthase | Glyceraldehyde 3-phosphate + L-Glutamine + Alpha-D-Ribose 5-phosphate → L-Glutamate + H+ + 3 H2O + Phosphate + Pyridoxal 5'-phosphate | cytosol | - | WP_028658657.1 and WP_028658658.1 | -
ORNTAC: Ornithine transacetylase | N2-Acetyl-L-ornithine + L-Glutamate ⇌ N-Acetyl-L-glutamate + Ornithine | cytosol | 2.3.1.35 | WP_028658586.1 or WP_028659571.1 | -
PUTA3 | L-Glutamate 5-semialdehyde + H2O + NAD+ → L-Glutamate + 2 H+ + NADH | cytosol | 1.2.1.88 | WP_028660135.1 | -